Organism: Halalkalibaculum roseum. Proteins placed by automatic annotation (unreviewed entries).

Member: thymidylate synthase (EC 2.1.1.45). Genes: thyA (G3570_09015, A0A6M1SVB2)
  dUMP + (6R)-5,10-methylene-5,6,7,8-tetrahydrofolate = 7,8-dihydrofolate + dTMP [RHEA:12104]

Pathway: dTTP biosynthesis (pyrimidine metabolism) in Halalkalibaculum roseum.
